MapMan bin: Protein homeostasis > ubiquitin-proteasome system > membrane-associated protein degradation
Species: Hordeum vulgare
Database: MapMan bin assignment (PLAZA 5.0)
Identifier: 19.2.4
Parent bin: Protein homeostasis > ubiquitin-proteasome system
Child terms with annotated genes: Protein homeostasis > ubiquitin-proteasome system > membrane-associated protein degradation > CDC48-NPL4-UFD1 chaperone complex (22); Protein homeostasis > ubiquitin-proteasome system > membrane-associated protein degradation > ER-associated protein degradation (ERAD) (22); Protein homeostasis > ubiquitin-proteasome system > membrane-associated protein degradation > chloroplast-associated protein degradation (CHLORAD) (2); Protein homeostasis > ubiquitin-proteasome system > membrane-associated protein degradation > lipid droplet-associated protein degradation (LDAD) (1); Protein homeostasis > ubiquitin-proteasome system > membrane-associated protein degradation > inner nuclear membrane-associated protein degradation (INMAD) (2)

Protein homeostasis > ubiquitin-proteasome system > membrane-associated protein degradation > CDC48-NPL4-UFD1 chaperone complex (22):
Horvu_MOREX_Un01G056200, Horvu_MOREX_Un01G062500, Horvu_MOREX_6H01G193300, Horvu_MOREX_3H01G189300, Horvu_MOREX_2H01G519300, Horvu_MOREX_4H01G413500, Horvu_MOREX_5H01G415000, Horvu_MOREX_Un01G043300, Horvu_MOREX_3H01G189200, Horvu_MOREX_6H01G171700, Horvu_MOREX_Un01G087900, Horvu_MOREX_1H01G383600, Horvu_MOREX_4H01G413400, Horvu_MOREX_7H01G022100, Horvu_MOREX_Un01G043400, Horvu_MOREX_2H01G721000, Horvu_MOREX_6H01G074600, Horvu_MOREX_3H01G190400, Horvu_MOREX_Un01G065600, Horvu_MOREX_2H01G575800, Horvu_MOREX_4H01G411400, Horvu_MOREX_2H01G520700

Protein homeostasis > ubiquitin-proteasome system > membrane-associated protein degradation > ER-associated protein degradation (ERAD) (22):
- Horvu_MOREX_1H01G193500
- Horvu_MOREX_1H01G331900
- Horvu_MOREX_1H01G462800
- Horvu_MOREX_2H01G320400
- Horvu_MOREX_2H01G369400
- Horvu_MOREX_2H01G506300
- Horvu_MOREX_3H01G533600
- Horvu_MOREX_4H01G344500
- Horvu_MOREX_4H01G484200
- Horvu_MOREX_5H01G070100
- Horvu_MOREX_5H01G348200
- Horvu_MOREX_5H01G561300
- Horvu_MOREX_5H01G736400
- Horvu_MOREX_6H01G197800
- Horvu_MOREX_6H01G197900
- Horvu_MOREX_6H01G198000
- Horvu_MOREX_6H01G217700
- Horvu_MOREX_7H01G243600
- Horvu_MOREX_7H01G268100
- Horvu_MOREX_7H01G334200
- Horvu_MOREX_7H01G646700
- Horvu_MOREX_7H01G693300

Protein homeostasis > ubiquitin-proteasome system > membrane-associated protein degradation > chloroplast-associated protein degradation (CHLORAD) (2):
- Horvu_MOREX_1H01G501200
- Horvu_MOREX_2H01G162200

Protein homeostasis > ubiquitin-proteasome system > membrane-associated protein degradation > lipid droplet-associated protein degradation (LDAD) (1):
Horvu_MOREX_1H01G304400

Protein homeostasis > ubiquitin-proteasome system > membrane-associated protein degradation > inner nuclear membrane-associated protein degradation (INMAD) (2):
Horvu_MOREX_2H01G484800, Horvu_MOREX_7H01G544500
